External stimuli response > pathogen > defense mechanisms > systemic acquired resistance (SAR) > pipecolic acid metabolism > aminotransferase (ALD1)
Tripterygium wilfordii, MapMan bin assignment (PLAZA 5.0)

Identifier: 26.9.3.1.5.1
Parent bin: External stimuli response > pathogen > defense mechanisms > systemic acquired resistance (SAR) > pipecolic acid metabolism

Genes assigned to this bin (2):
- TWI23G0221
- TWI36G1285
